Gut microbiome atlas model msp_0880: Alanine, aspartate and glutamate metabolism
Organism: unclassified Muribaculaceae (metagenomic species pangenome msp_0880)
16 reactions.
The model file names no subsystems; reactions are grouped by the subsystem or pathway that their identifiers have in BiGG, VMH, KEGG or MetaCyc, so a group may be only a fragment of its pathway.

1. L-Glutamate:NAD+ oxidoreductase (deaminating) (rxn00182), EC 1.4.1.2, 1.4.1.3, 1.4.1.4
   NADH + NH3 + 2-Oxoglutarate + H+ → H2O + NAD + L-Glutamate  (cytosol)

2. L-Glutamate:ammonia ligase (ADP-forming) (rxn00187), EC 6.3.1.2
   ATP + NH3 + L-Glutamate → ADP + Phosphate + L-Glutamine + H+  (cytosol)

3. L-Glutamate:NADP+ oxidoreductase (transaminating) (rxn00085), EC 1.4.1.13
   NADPH + 2-Oxoglutarate + L-Glutamine + H+ → NADP + 2 L-Glutamate  (cytosol)

4. L-Glutamate 1-carboxy-lyase (rxn00194), EC 4.1.1.15, 4.1.1.19
   L-Glutamate + H+ → CO2 + GABA  (cytosol)

5. 4-Aminobutanoate:2-oxoglutarate aminotransferase (rxn01204), EC 2.6.1.19
   2-Oxoglutarate + GABA ⇌ L-Glutamate + 4-Oxobutanoate  (cytosol)

6. L-Aspartate:2-oxoglutarate aminotransferase (rxn00260), EC 2.6.1.1
   2-Oxoglutarate + L-Aspartate ⇌ L-Glutamate + Oxaloacetate  (cytosol)

7. L-Glutamine amidohydrolase (rxn00189), EC 3.5.1.2, 3.5.1.38, 6.3.5.5
   H2O + L-Glutamine → NH3 + L-Glutamate  (cytosol)

8. L-aspartate:L-glutamine amido-ligase (AMP-forming) (rxn00416), EC 6.3.5.4
   H2O + ATP + L-Aspartate + L-Glutamine → PPi + AMP + L-Glutamate + L-Asparagine  (cytosol)

9. L-Asparagine amidohydrolase (rxn00342), EC 3.5.1.1, 3.5.1.38
   H2O + L-Asparagine → NH3 + L-Aspartate  (cytosol)

10. L-Aspartic acid:oxygen oxidoreductase (deaminating) (rxn00262), EC 1.4.3.2, 1.4.3.16
   H2O + O2 + L-Aspartate → NH3 + H2O2 + Oxaloacetate  (cytosol)

11. L-Aspartate 4-carboxy-lyase (rxn00279), EC 4.1.1.12
   L-Aspartate + H+ → CO2 + L-Alanine  (cytosol)

12. L-Aspartate:ammonia ligase (AMP-forming) (rxn00340), EC 6.3.1.1
   ATP + NH3 + L-Aspartate → PPi + AMP + L-Asparagine  (cytosol)

13. L-Glutamine:D-fructose-6-phosphate aminotransferase (hexose (rxn00555), EC 2.6.1.16
   L-Glutamine + D-fructose-6-phosphate → L-Glutamate + D-Glucosamine phosphate  (cytosol)

14. L-Glutamate:NADP+ oxidoreductase (deaminating) (rxn00184), EC 1.4.1.3, 1.4.1.4
   NADPH + NH3 + 2-Oxoglutarate + H+ → H2O + NADP + L-Glutamate  (cytosol)

15. L-Alanine:NAD+ oxidoreductase (deaminating) (rxn00278), EC 1.4.1.1
   NADH + NH3 + Pyruvate + H+ → H2O + NAD + L-Alanine  (cytosol)

16. N-(L-Argininosuccinate) arginie-lyase (rxn00802), EC 4.3.2.1
   L-Argininosuccinate → L-Arginine + Fumarate  (cytosol)